Protoheme biosynthesis in Brevibacterium jeotgali

Class: Porphyrin-containing compound metabolism. Proteins placed by automatic annotation (unreviewed entries).

Member: coproporphyrinogen III oxidase (coproporphyrin-forming) (EC 1.3.3.15). Genes: BJEO58_02200 (A0A2H1L6U7)
  coproporphyrinogen III + 3 O2 = coproporphyrin III + 3 H2O2 [RHEA:43436]
Member: coproporphyrin ferrochelatase (EC 4.99.1.9). Genes: cpfC (BJEO58_02187, A0A2H1L6T6)
  Fe-coproporphyrin III + 2 H(+) = coproporphyrin III + Fe(2+) [RHEA:49572]
